One subsystem of EMBL GEMs Neiella marina J221, a genome-scale metabolic model of Neiella marina J221: 4 reactions and 3 genes.
The model file names no subsystems; reactions are grouped by the subsystem or pathway that their identifiers have in BiGG, VMH, KEGG or MetaCyc, so a group may be only a fragment of its pathway.

- H2O + Xylan (12 backbone units, 3 glcur side chain) -> Xylan (4 backbone units, 1 glcur side chain) + Xylan (8 backbone units, 2 glcur side chain) in the extracellular space. Xylanase (endo-acting) (extracellular), encoded by WP_087504703.1.
- H2O + Xylan (8 backbone units, 2 glcur side chain) -> 2 Xylan (4 backbone units, 1 glcur side chain) in the extracellular space. Xylanase (endo-acting) (extracellular), encoded by WP_087504703.1.
- 2 H2O + Xylotriose <-> 3 D-Xylose in the cytosol. Exo-xylosidase, encoded by WP_087504661.1 or WP_087505008.1.
- H2O + Xylobiose <-> 2 D-Xylose in the cytosol. Exo-xylosidase, encoded by WP_087504661.1 or WP_087505008.1.

Genes: WP_087504703.1, WP_087504661.1, WP_087505008.1

Subsystem: Xylan Metabolism